Aromatic amino acid biosynthesis in Haloterrigena turkmenica DSM 5511

Genome GCF_000025325.1 (Euryarchaeota); 15 of 23 orthologous groups present.

- AroD, 3-dehydroquinate dehydratase (COG0710; EC 4.2.1.10): HTUR_RS04065 (WP_012942029.1, 247 aa)
  3-dehydroquinate = 3-dehydroshikimate + H2O
- AroE, Shikimate 5-dehydrogenase (COG0169; EC 1.1.1.25): HTUR_RS06720 (WP_049941642.1, 269 aa), HTUR_RS22750 (WP_012945708.1, 266 aa)
  shikimate + NADP(+) = 3-dehydroshikimate + NADPH + H(+)
- AroK2, Archaeal shikimate kinase (COG1685; EC 2.7.1.71): HTUR_RS24205 (WP_049942143.1, 290 aa)
  shikimate + ATP = 3-phosphoshikimate + ADP + H(+)
- AroA, 5-enolpyruvylshikimate-3-phosphate synthase (COG0128; EC 2.5.1.19): HTUR_RS07005 (WP_012942622.1, 434 aa)
  3-phosphoshikimate + phosphoenolpyruvate = 5-O-(1-carboxyvinyl)-3-phosphoshikimate + phosphate
- AroC, Chorismate synthase (COG0082; EC 4.2.3.5): HTUR_RS07030 (WP_012942627.1, 383 aa)
  5-O-(1-carboxyvinyl)-3-phosphoshikimate = chorismate + phosphate
- PheA, Chorismate mutase (COG1605; EC 5.4.99.5): HTUR_RS24210 (WP_012946005.1, 108 aa)
  chorismate = prephenate
- PheA2, Prephenate dehydratase (COG0077; EC 4.2.1.51): HTUR_RS18100 (WP_012944782.1, 272 aa)
  prephenate + H(+) = 3-phenylpyruvate + CO2 + H2O
- TyrA, Prephenate dehydrogenase (COG0287; EC 1.3.1.12): HTUR_RS06980 (WP_012942617.1, 278 aa)
  prephenate + NAD(+) = 3-(4-hydroxyphenyl)pyruvate + CO2 + NADH
- TrpE, Anthranilate/para-aminobenzoate synthases component I (COG0147): HTUR_RS06710 (WP_012942559.1, 537 aa), HTUR_RS10530 (WP_012943312.1, 552 aa), HTUR_RS22825 (WP_012945723.1, 503 aa)
- PabA, Anthranilate/para-aminobenzoate synthase component II (glutamine amidotransferase) (COG0512): HTUR_RS06705 (WP_187291483.1, 213 aa), HTUR_RS10525 (WP_049941882.1, 213 aa), HTUR_RS22830 (WP_012945724.1, 206 aa)
- TrpD, Anthranilate phosphoribosyltransferase glycosyltransferase domain (COG0547; EC 2.4.2.18): HTUR_RS02575 (WP_012941732.1, 355 aa), HTUR_RS10540 (WP_012943314.1, 338 aa), HTUR_RS20370 (WP_012945222.1, 337 aa)
  N-(5-phospho-beta-D-ribosyl)anthranilate + diphosphate = 5-phospho-alpha-D-ribose 1-diphosphate + anthranilate
- TrpF, Phosphoribosylanthranilate isomerase (COG0135; EC 5.3.1.24): HTUR_RS10535 (WP_012943313.1, 216 aa)
  N-(5-phospho-beta-D-ribosyl)anthranilate = 1-(2-carboxyphenylamino)-1-deoxy-D-ribulose 5-phosphate
- TrpC, Indole-3-glycerol phosphate synthase (COG0134; EC 4.1.1.48): HTUR_RS04250 (WP_012942067.1, 262 aa)
  1-(2-carboxyphenylamino)-1-deoxy-D-ribulose 5-phosphate + H(+) = (1S,2R)-1-C-(indol-3-yl)glycerol 3-phosphate + CO2 + H2O
- TrpA, Tryptophan synthase alpha chain (COG0159; EC 4.2.1.20): HTUR_RS04240 (WP_012942065.1, 290 aa)
  (1S,2R)-1-C-(indol-3-yl)glycerol 3-phosphate + L-serine = D-glyceraldehyde 3-phosphate + L-tryptophan + H2O
- TrpB, Tryptophan synthase beta chain (COG0133; EC 4.2.1.20): HTUR_RS04245 (WP_012942066.1, 439 aa), HTUR_RS15685 (WP_012944308.1, 383 aa)
  (1S,2R)-1-C-(indol-3-yl)glycerol 3-phosphate + L-serine = D-glyceraldehyde 3-phosphate + L-tryptophan + H2O
Not found in this genome: AroGA (COG2876), AroG1 (COG0722), AroG2 (COG3200), AroB (COG0337), AroQ (COG0757), AroK (COG0703), AroH (COG4401), TrpB2 (COG1350)
